LPS lipid A biosynthesis in Corynebacterium anserum

Class: Bacterial outer membrane biogenesis. Proteins placed by automatic annotation (unreviewed entries).

Member: UDP-N-acetylglucosamine diphosphorylase (EC 2.7.7.23); glucosamine-1-phosphate N-acetyltransferase (EC 2.3.1.157). Genes: glmU (GP473_06660, A0A7G7YPF9)
  N-acetyl-alpha-D-glucosamine 1-phosphate + UTP + H(+) = UDP-N-acetyl-alpha-D-glucosamine + diphosphate [RHEA:13509]
  alpha-D-glucosamine 1-phosphate + acetyl-CoA = N-acetyl-alpha-D-glucosamine 1-phosphate + CoA + H(+) [RHEA:13725]
